pyrimidine deoxyribonucleotides de novo biosynthesis I

Organism: Rosa multiflora
Source: RmultifloraCyc enzyme list, placed on PMN pathways by enzyme name (computationally predicted pathway/genome database)

Steps:
1. UDP + a reduced thioredoxin => dUDP + an oxidized thioredoxin + H2O (EC 1.17.4.1; UDPREDUCT-RXN)
   enzyme: ribonucleoside-diphosphate reductase, encoded by RMU_SC0013970.1_G000001, RMU_SC0000073.1_G000009, RMU_SC0000258.1_G000060, RMU_SC0000363.1_G000039, RMU_SC0017837.1_G000002, RMU_SC0000982.1_G000050, RMU_SC0026829.1_G000001, RMU_SC0007442.1_G000001, RMU_SC0032207.1_G000001, RMU_SC0002132.1_G000042, RMU_SC0002754.1_G000003, RMU_SC0003441.1_G000019, RMU_CO8237057.1_G000001, RMU_CO8263959.1_G000001, RMU_SC0010863.1_G000002, RMU_SC0013299.1_G000004
2. ATP + dUDP => ADP + dUTP (EC 2.7.4.6; DUDPKIN-RXN)
   no enzyme is linked to this step in the database
3. dUTP + H2O => H+ + dUMP + diphosphate (EC 3.6.1.23, 3.6.1.9; DUTP-PYROP-RXN)
   no enzyme is linked to this step in the database
4. a 5,10-methylenetetrahydrofolate + dUMP => dTMP + a 7,8-dihydrofolate (EC 2.1.1.45; THYMIDYLATESYN-RXN)
   enzyme: thymidylate synthase, encoded by RMU_SC0003233.1_G000014, RMU_SC0003233.1_G000015, RMU_SC0009907.1_G000015
5. ATP + dTMP => ADP + dTDP (EC 2.7.4.12, 2.7.4.13, 2.7.4.9; DTMPKI-RXN)
   enzyme: dTMP kinase, encoded by RMU_SC0007189.1_G000008, RMU_SC0007942.1_G000011
6. ATP + dTDP => ADP + dTTP (EC 2.7.4.6; DTDPKIN-RXN)
   no enzyme is linked to this step in the database
7. H2O + CTP => H+ + phosphate + CDP (EC 3.6.1.15; RXN-12195)
   no enzyme is linked to this step in the database
8. CDP + a reduced thioredoxin => dCDP + an oxidized thioredoxin + H2O (EC 1.17.4.1; CDPREDUCT-RXN)
   enzyme: ribonucleoside-diphosphate reductase, encoded by RMU_SC0013970.1_G000001, RMU_SC0000073.1_G000009, RMU_SC0000258.1_G000060, RMU_SC0000363.1_G000039, RMU_SC0017837.1_G000002, RMU_SC0000982.1_G000050, RMU_SC0026829.1_G000001, RMU_SC0007442.1_G000001, RMU_SC0032207.1_G000001, RMU_SC0002132.1_G000042, RMU_SC0002754.1_G000003, RMU_SC0003441.1_G000019, RMU_CO8237057.1_G000001, RMU_CO8263959.1_G000001, RMU_SC0010863.1_G000002, RMU_SC0013299.1_G000004
9. ATP + dCDP => ADP + dCTP (EC 2.7.4.6; DCDPKIN-RXN)
   no enzyme is linked to this step in the database

Genes (21): RMU_SC0013970.1_G000001, RMU_SC0000073.1_G000009, RMU_SC0000258.1_G000060, RMU_SC0000363.1_G000039, RMU_SC0017837.1_G000002, RMU_SC0000982.1_G000050, RMU_SC0026829.1_G000001, RMU_SC0007442.1_G000001, RMU_SC0032207.1_G000001, RMU_SC0002132.1_G000042, RMU_SC0002754.1_G000003, RMU_SC0003441.1_G000019, RMU_CO8237057.1_G000001, RMU_CO8263959.1_G000001, RMU_SC0010863.1_G000002, RMU_SC0013299.1_G000004, RMU_SC0003233.1_G000014, RMU_SC0003233.1_G000015, RMU_SC0009907.1_G000015, RMU_SC0007189.1_G000008, RMU_SC0007942.1_G000011

Identifier: PWY-7184
Pathway class: Metabolic Clusters; Pyrimidine Deoxyribonucleotide De Novo Biosynthesis
Part of: superpathway of pyrimidine deoxyribonucleotides de novo biosynthesis; superpathway of pyrimidine deoxyribonucleotides de novo biosynthesis (E. coli)
Evidence in the reference record: experimental

Summary (from the reference record of this pathway):
General Background Pyrimidine and purine nucleoside triphosphates are the activated precursors of DNA and RNA. The pyrimidine deoxyribonucleoside triphosphates dCTP and dTTP are incorporated into DNA while the ribonucleoside triphosphates CTP and UTP are incorporated into RNA. In addition, their diphosphates form activated derivatives of other molecules, such as UDP-α-D-glucose, CMP-3-deoxy-β-D-manno-octulosonate and dTDP-α-D-fucopyranose, for use in biosynthesis of polysaccharides, glycoproteins and phospholipids [PMID 9576794, 12369616, 16024685, 16669783]. In addition to de novo biosynthesis, salvage pathways reutilize exogenous free bases and nucleosides and some of the resulting pyrimidine nucleotides can enter the de novo biosynthesis pathways (see pyrimidine ribonucleosides salvage I, pyrimidine nucleobases salvage I and pyrimidine deoxyribonucleosides salvage). The de novo biosynthetic pathways consume relatively large amounts of high energy phosphate and reducing power, and thus organisms prefer to use salvage pathways when possible. However, the de novo biosynthetic pathways are necessary when exogenous precursors are limiting. In order to conserve resources, the de novo pathways are regulated both by allosteric enzymes and at the gene expression level. These essential, evolutionarily conserved biosynthetic and salvage pathways are found in both prokaryotes and eukaryotes. About This Pathway The pathway shown here illustrates the most common route in which pyrimidine ribonucleotides (CDP and UDP) are converted to their corresponding deoxyribonucleotides, and the DNA-specific thymine deoxyribonucleoside triphosphate dTTP is formed. It is found in archaea, bacteria, fungi, plants and animals. Deoxyribonucleotides are synthesized by reduction of ribonucleotides at the C2' position, which in this pathway is catalyzed by the rate-limiting enzyme EC 1.17.4.1, ribonucleoside-diphosphate reductase. Since this enzyme, which plays a central role in DNA replication and repair, can only perform the reduction of nucleoside-diphosphates, the conversion of the product of de novo biosynthesis, UMP, to a deoxyuridine form requires phosphorylation to UDP followed by reduction to dUDP. Likewise, reduction of the first cytidine-nucleotide that is formed de novo, CTP, to a deoxycytidine form requires dephosphorylation to CDP followed by reduction to dCDP. Formation of the DNA-specific end product dTTP requires reductive methylation of dUMP to dTMP by 5,10-methylenetetrahydropteroyl mono-L-glutamate catalyzed by thymidylate synthase, EC 2.1.1.45 (some organisms have an alternative enzyme, as described in pyrimidine deoxyribonucleotides de novo biosynthesis III). The enzyme only accepts the mono-phosphorylated form dUMP. Thus, the first deoxyuridine nucleotide that is formed, dUDP, needs to be converted to the monophosphate form before it can be reduced/methylated. This is achieved in two steps - phosphorylation to dUTP, followed by the removal of a diphosphate group, resulting in dUMP. Once dTMP is formed, two phosphorylations follow to form dTTP. The first step is catalyzed by the highly specific thymidylate kinase, while the second step is catalyzed by the broad substrate range enzyme nucleoside diphosphate kinase. In organisms that contain the enzyme dCTP deaminase (EC 3.5.4.13"), a second route forms dUMP from dCDP (see pyrimidine deoxyribonucleotides de novo biosynthesis II).
